L-asparagine biosynthesis I

Organism: Panicum hallii
Source: PhalliiCyc enzyme list, placed on PMN pathways by enzyme name (computationally predicted pathway/genome database)

Identifier: ASPARAGINE-BIOSYNTHESIS
Pathway class: L-asparagine Biosynthesis
Part of: superpathway of L-asparagine biosynthesis
Linked pathways: L-aspartate -> L-aspartate biosynthesis
Evidence in the reference record: experimental

Summary (from the reference record of this pathway):
In addition to be a building block for protein synthesis, asparagine, along with glutamate, glutamine, and aspartate are used to transport nitrogen through out the plant, and they represent 70% total free amino acids in Arabidopsis. Nitrogen is first assimilated from the soil into glutamine and glutamate via glutamine synthetase and glutamate synthase, and later into aspartate and asparagine via aspartate aminotransferase and asparagine synthetase. There are six genes in Arabidopsis that encode aspartate aminotransferase, two for the cytosolic isoform (ASP2 and ASP4), two (ASP5 and AtAAT) for the chloroplast, one (ASP1) for mitochondrial, and one (ASP3) for peroxisomal. ASP2 encodes the major cytosolic isoform. It is responsible for synthesizing the bulk of aspartate in the light, which supplies the precursor for asparagine synthesis in the dark[PMID 12068109]. The chloroplast, mitochondrial and peroxisomal isoforms, along with malate dehydrogenase, are predicted to be involved in shuttling reducing powers (NADH) between subcellular compartments via the malate-aspartate shuttle[PMID 16623902]. There are three genes in Arabidopsis encoding asparagine synthetase. ASN1 and ASN2 are the predominantly expressed genes, and they are mainly detected in the shoots. ASN1 is indicated to be involved in asparagine synthesis in the dark, for nitrogen storage and transport. ASN2 is predicted to be involved in asparagine synthesis in the light, for protein biosynthesis, or for ammonia detoxification under ammonia rich conditions[PMID 9881155].

Reaction steps:
1. ATP + L-aspartate + L-glutamine + H2O => AMP + diphosphate + L-asparagine + L-glutamate + H+ (EC 6.3.5.4; ASNSYNB-RXN)
   enzyme: L-aspartate:L-glutamine amido-ligase (AMP-forming), encoded by Pahal.3G472300, Pahal.9G502600, Pahal.4G282300

Genes (3): Pahal.3G472300, Pahal.9G502600, Pahal.4G282300
